Base excision repair - Aestuariibaculum sp. YM273
KEGG pathway aest03410
Organism: Aestuariibaculum sp. YM273 (Prokaryotes > Bacteria > Bacteroidota > Aestuariibaculum)
Projected from a reference pathway through KEGG orthologs, so not all of it need apply to this organism.
Class: Genetic Information Processing > Replication and repair

[Genes]
* nth (RBH94_13960): endonuclease III [K10773; EC 3.2.2.-, 4.2.99.18]
* ung (RBH94_11530): uracil-DNA glycosylase [K03648; EC 3.2.2.27]
* mutY (RBH94_04500): A/G-specific adenine glycosylase [K03575; EC 3.2.2.31]
* RBH94_04340: DNA-3-methyladenine glycosylase I [K01246; EC 3.2.2.20]
* RBH94_04535: exodeoxyribonuclease III [K01142; EC 3.1.11.2]
* polA (RBH94_07195): DNA polymerase I [K02335; EC 2.7.7.7]
* recJ (RBH94_06220): single-stranded-DNA-specific exonuclease RecJ [K07462; EC 3.1.-.-]
* ligA (RBH94_16030): NAD-dependent DNA ligase LigA [K01972; EC 6.5.1.2]
